# Pentose and glucuronate interconversions - Phasianus colchicus (Ring-necked pheasant)
KEGG pathway pcoc00040
Organism: Phasianus colchicus (Ring-necked pheasant) (Eukaryotes > Animals > Birds > Galliformes)
The steps and any description are KEGG's general ones. This genome's genes are matched to them by orthology.
Class: Metabolism > Carbohydrate metabolism

## Glucuronate pathway (uronate pathway) (module M00014, complete in this genome)
Step 1: UDP-glucose <=> UDP-glucuronate. UDP-glucose + H2O + 2 NAD+ <=> UDP-glucuronate + 2 NADH + 2 H+ (R00286, EC 1.1.1.22). Catalysed by UDPglucose 6-dehydrogenase: UGDH (116225860).
Step 2: UDP-glucuronate <=> beta-D-Glucuronoside. UDP-glucuronate + ROH <=> UDP + beta-D-Glucuronoside (R01383, EC 2.4.1.17). Catalysed by glucuronosyltransferase: 116231206, 116235976, 116235978, 116235980, 116235981, 116236027, 116236028, 116236029.
Step 3: beta-D-Glucuronoside => D-Glucuronate. H2O + beta-D-Glucuronoside <=> D-Glucuronate + Alcohol (R01478, EC 3.2.1.31). Catalysed by beta-glucuronidase: GUSB (116228109); klotho: KL (116244104).
Step 4: D-Glucuronate <=> L-Gulonate. L-Gulonate + NADP+ <=> D-Glucuronate + NADPH + H+ (R01481, EC 1.1.1.2). Catalysed by alcohol dehydrogenase (NADP+): AKR1A1 (116234123).
Step 5: L-Gulonate <=> 3-Dehydro-L-gulonate. L-Gulonate + NAD+ <=> 3-Dehydro-L-gulonate + NADH + H+ (R02640, EC 1.1.1.45). Catalysed by L-gulonate 3-dehydrogenase: CRYL1 (116244280).
Step 6: 3-Dehydro-L-gulonate <=> L-Xylulose. Reaction R01905. No gene is listed for this step.
Step 7: L-Xylulose <=> Xylitol. Xylitol + NADP+ <=> L-Xylulose + NADPH + H+ (R01904, EC 1.1.1.10). Catalysed by L-xylulose reductase: DCXR (116232575).
Step 8: Xylitol <=> D-Xylulose. Xylitol + NAD+ <=> D-Xylulose + NADH + H+ (R01896, EC 1.1.1.14). Catalysed by L-iditol 2-dehydrogenase: SORD (116244491).
Step 9: D-Xylulose <=> D-Xylulose 5-phosphate. ATP + D-Xylulose <=> ADP + D-Xylulose 5-phosphate (R01639, EC 2.7.1.17). Catalysed by xylulokinase: XYLB (116238309).

## Further reactions
* D-Glucose 1-phosphate => UDP-glucose. UTP + D-Glucose 1-phosphate <=> Diphosphate + UDP-glucose (R00289, EC 2.7.7.9). Catalysed by UTP--glucose-1-phosphate uridylyltransferase: UGP2 (116232727).
* Xylitol <=> D-Xylose. Xylitol + NADP+ <=> D-Xylose + NADPH + H+ (R01431, EC 1.1.1.21). Catalysed by aldehyde reductase: AKR1B1 (116226880), 116226881, 116226886.
* D-Xylose => D-Xylonolactone. D-Xylose + NADP+ <=> D-Xylonolactone + NADPH + H+ (R01430, EC 1.1.1.179). Catalysed by dihydrodiol dehydrogenase / D-xylose 1-dehydrogenase (NADP): DHDH (116240033).
* D-Ribulose 5-phosphate <=> D-Xylulose 5-phosphate (R01529, EC 5.1.3.1). Catalysed by ribulose-phosphate 3-epimerase: RPE (116235920).
* D-Ribulose <=> D-Ribulose 5-phosphate. ATP + D-Ribulose <=> ADP + D-Ribulose 5-phosphate (R01526, EC 2.7.1.47). Catalysed by D-ribulokinase: FGGY (116235264).
* L-Arabitol <=> L-Arabinose. L-Arabitol + NAD+ <=> L-Arabinose + NADH + H+ (R01758, EC 1.1.1.21). Catalysed by aldehyde reductase: AKR1B1, 116226881, 116226886.
* L-Arabitol <=> L-Arabinose. L-Arabitol + NADP+ <=> L-Arabinose + NADPH + H+ (R01759, EC 1.1.1.21). Catalysed by aldehyde reductase: AKR1B1, 116226881, 116226886.
* D-Ribitol 5-phosphate <=> CDP-ribitol. CTP + D-Ribitol 5-phosphate <=> Diphosphate + CDP-ribitol (R02921, EC 2.7.7.40). Catalysed by D-ribitol-5-phosphate cytidylyltransferase: CRPPA (116227012).

## Modules complete in this genome
* Ascorbate biosynthesis, animals, glucose-1P => ascorbate (M00129)
* Glucuronate pathway (uronate pathway) (M00014)
